Gut microbiome atlas model msp_1556: Riboflavin metabolism
Organism: Holdemania filiformis (metagenomic species pangenome msp_1556)
4 reactions.
The model file names no subsystems; reactions are grouped by the subsystem or pathway that their identifiers have in BiGG, VMH, KEGG or MetaCyc, so a group may be only a fragment of its pathway.

1. pyrimidine phosphatase (rxn05039), EC 3.1.3.-
   H2O + 5-Amino-6--5-phosphoribitylaminouracil -> Phosphate + H+ + 4--1-D-Ribitylamino-5-aminouracil  (cytosol)

2. ATP:FMN adenylyltransferase (rxn00122), EC 2.7.7.2
   ATP + FMN -> PPi + FAD  (cytosol)

3. Riboflavin-5-phosphate phosphohydrolase (acid optimum) (rxn00391), EC 3.1.3.2
   H2O + FMN -> Phosphate + H+ + Riboflavin  (cytosol)

4. ATP:riboflavin 5'-phosphotransferase (rxn00392), EC 2.7.1.26
   ATP + Riboflavin -> ADP + FMN  (cytosol)